phaeogem Halopteris paniculata: anaerobic energy metabolism (invertebrates, mitochondrial)
Organism: Halopteris paniculata
7 reactions and 27 genes.

1. (S)-Malate:NADP+ oxidoreductase(oxaloacetate-decarboxylating) (1.1.1.39-RXN)
   (S)-malate + NAD+ → NADH + pyruvate + CO2  (cytosol)
   Genes: (H_paniculata_contig16218_3579_1) or (H_paniculata_contig20266_5239_1) or (H_paniculata_contig20266_5239_1 and H_paniculata_contig16218_3579_1) or (H_paniculata_contig5236_12600_1) or (H_paniculata_contig14693_2800_1) or (H_paniculata_contig4505_11336_1)

2. pyruvate dehydrogenase (NAD+) (PYRUVDEH-RXN)
   pyruvate + NAD+ + coenzyme A → acetyl-CoA + CO2 + NADH  (cytosol)
   Genes: (H_paniculata_contig1368_2265_1) or (H_paniculata_contig7698_15707_1) or (H_paniculata_contig453_11384_1)

3. (S)-Malate hydro-lyase (FUMHYDR-RXN)
   (S)-malate ⇌ fumarate + H2O  (cytosol)
   Genes: (H_paniculata_contig20015_5139_1) or (H_paniculata_contig14227_2567_1) or (H_paniculata_contig6815_14732_1) or (H_paniculata_contig841_16420_1) or (H_paniculata_contig8738_16663_1) or (H_paniculata_contig841_16420_1 and H_paniculata_contig6815_14732_1) or (H_paniculata_contig20015_5139_1 and H_paniculata_contig14227_2567_1)

4. RXN-14963
   a rhodoquinol + fumarate → a rhodoquinone + succinate  (cytosol)
   Genes: (H_paniculata_contig30097_8166_1) or (H_paniculata_contig2794_7633_1) or (H_paniculata_contig41762_10725_1) or (H_paniculata_contig30097_8166_1 and H_paniculata_contig82585_16278_1) or (H_paniculata_contig41762_10725_1 and H_paniculata_contig18286_4471_1) or (H_paniculata_contig18286_4471_1) or (H_paniculata_contig82585_16278_1)

5. Succinate:CoA ligase (ADP-forming) (SUCCCOASYN-RXN)
   succinate + coenzyme A + ATP ⇌ succinyl-CoA + ADP + phosphate  (cytosol)
   Genes: (H_paniculata_contig14018_2455_1) or (H_paniculata_contig8895_16776_1)

6. (R)-2-Methyl-3-oxopropanoyl-CoA CoA-carbonylmutase (METHYLMALONYL-COA-MUT-RXN)
   (R)-methylmalonyl-CoA ⇌ succinyl-CoA  (cytosol)
   Genes: H_paniculata_contig3061_8296_1

7. Propanoyl-CoA:carbon-dioxide ligase (ADP-forming) (PROPIONYL-COA-CARBOXY-RXN)
   ATP + propanoyl-CoA + hydrogencarbonate ⇌ H+ + (S)-methylmalonyl-CoA + phosphate + ADP  (cytosol)
   Genes: (H_paniculata_contig791_15938_1) or (H_paniculata_contig621_13949_1) or (H_paniculata_contig43331_11050_1) or (H_paniculata_contig15540_3238_1 and H_paniculata_contig791_15938_1) or (H_paniculata_contig46982_11694_1) or (H_paniculata_contig22180_5885_1) or (H_paniculata_contig15540_3238_1)